NAD(+) biosynthesis in Actinobacillus ureae ATCC 25976

Class: Cofactor biosynthesis. Proteins placed by automatic annotation (unreviewed entries).

Other members. Genes: HMPREF0027_1350 (E8KHN3)
